Lipid IV(A) biosynthesis in Paenirhodobacter ferrireducens

Class: Glycolipid biosynthesis. Proteins placed by automatic annotation (unreviewed entries).

Sub-pathway: lipid IV(A) from (3R)-3-hydroxytetradecanoyl-[acyl-carrier-protein] and UDP-N-acetyl-alpha-D-glucosamine
Step 1 of 6: acyl-[acyl-carrier-protein]--UDP-N-acetylglucosamine O-acyltransferase (EC 2.3.1.129). Genes: lpxA (EOW65_02485, A0A443LTJ4)
  a (3R)-hydroxyacyl-[ACP] + UDP-N-acetyl-alpha-D-glucosamine = a UDP-3-O-[(3R)-3-hydroxyacyl]-N-acetyl-alpha-D-glucosamine + holo-[ACP] [RHEA:67812]
Step 2 of 6: UDP-3-O-acyl-N-acetylglucosamine deacetylase (EC 3.5.1.108). Genes: lpxC (EOW65_12320, A0A443LCW0)
  a UDP-3-O-[(3R)-3-hydroxyacyl]-N-acetyl-alpha-D-glucosamine + H2O = a UDP-3-O-[(3R)-3-hydroxyacyl]-alpha-D-glucosamine + acetate [RHEA:67816]
Step 6 of 6: tetraacyldisaccharide 4'-kinase (EC 2.7.1.130). Genes: lpxK (EOW65_13375, A0A443LBY3)
  a lipid A disaccharide + ATP = a lipid IVA + ADP + H(+) [RHEA:67840]
